# Nucleotide excision repair - Paenibacillus tundrae
KEGG pathway ptun03420
Organism: Paenibacillus tundrae (Prokaryotes > Bacteria > Bacilli > Paenibacillus)
The steps and any description are KEGG's general ones. This genome's genes are matched to them by orthology.
Only part of this genome's gene assignments is listed here.
Class: Genetic Information Processing > Replication and repair

## Genes
- ligA (V6W81_25845): DNA ligase (NAD+) [K01972; EC 6.5.1.2]
- polA (V6W81_09680): DNA polymerase I [K02335; EC 2.7.7.7]
- uvrA (V6W81_25910): excinuclease ABC subunit UvrA [K03701]
- uvrB (V6W81_25915): excinuclease ABC subunit B [K03702]
